Cobalamine/B12 biosynthesis in Candidatus Roseilinea

Genome GCA_025998955.1 (Chloroflexota); 9 of 24 orthologous groups present.

- CobB, Cobyrinic acid a,c-diamide synthase (COG1797; EC 6.3.5.9;EC6.3.5.11): KatS3mg053_0659 (BCX02721.1, 490 aa)
  hydrogenobyrinate + 2 L-glutamine + 2 ATP + 2 H2O = hydrogenobyrinate a,c-diamide + 2 L-glutamate + 2 ADP + 2 phosphate + 2 H(+); cob(II)yrinate + 2 L-glutamine + 2 ATP + 2 H2O = cob(II)yrinate a,c diamide + 2 L-glutamate + 2 ADP + 2 phosphate + 2 H(+)
- CobN, Cobalamin biosynthesis protein CobN, Mg-chelatase (COG1429; EC 6.6.1.2): KatS3mg053_0436 (BCX02498.1, 1297 aa), KatS3mg053_0656 (BCX02718.1, 87 aa)
  hydrogenobyrinate a,c-diamide + Co(2+) + ATP + H2O = cob(II)yrinate a,c diamide + ADP + phosphate + 5 H(+)
- BtuR, ATP:corrinoid adenosyltransferase (COG2109; EC 2.5.1.17): KatS3mg053_0657 (BCX02719.1, 219 aa)
  (1) 2 cob(II)alamin + reduced [electron-transfer flavoprotein] + 2 ATP = 2 adenosylcob(III)alamin + 2 triphosphate + oxidized [electron-transfer flavoprotein] + 3 H(+). (2) 2 cob(II)yrinate a,c diamide + reduced [electron-transfer flavoprotein] + 2 ATP = 2 adenosylcob(III)yrinate a,c-diamide + 2 triphosphate + oxidized [electron-transfer flavoprotein] + 3 H(+)
- PduO, Cob(II)alamin adenosyltransferase (COG2096; EC 2.5.1.17): KatS3mg053_1626 (BCX03688.1, 183 aa)
  (1) 2 cob(II)alamin + reduced [electron-transfer flavoprotein] + 2 ATP = 2 adenosylcob(III)alamin + 2 triphosphate + oxidized [electron-transfer flavoprotein] + 3 H(+). (2) 2 cob(II)yrinate a,c diamide + reduced [electron-transfer flavoprotein] + 2 ATP = 2 adenosylcob(III)yrinate a,c-diamide + 2 triphosphate + oxidized [electron-transfer flavoprotein] + 3 H(+)
- CobQ, Cobyric acid synthase (COG1492; EC 6.3.5.10): KatS3mg053_0647 (BCX02709.1, 468 aa)
  adenosylcob(III)yrinate a,c-diamide + 4 L-glutamine + 4 ATP + 4 H2O = adenosylcob(III)yrate + 4 L-glutamate + 4 ADP + 4 phosphate + 4 H(+)
- CbiB, Cobalamin biosynthesis protein CobD/CbiB (COG1270; EC 6.3.1.10): KatS3mg053_0654 (BCX02716.1, 301 aa)
  (1) (R)-1-aminopropan-2-yl phosphate + adenosylcob(III)yrate + ATP = adenosylcob(III)inamide phosphate + ADP + phosphate + H(+). (2) (R)-1-aminopropan-2-ol + adenosylcob(III)yrate + ATP = adenosylcob(III)inamide + ADP + phosphate + H(+)
- CobU, Adenosyl cobinamide kinase/adenosyl cobinamide phosphate guanylyltransferase (COG2087; EC 2.7.7.62;EC 2.7.1.156): KatS3mg053_3314 (BCX05376.1, 178 aa)
  adenosylcob(III)inamide phosphate + GTP + H(+) = adenosylcob(III)inamide-GDP + diphosphate; (1) adenosylcob(III)inamide + GTP = adenosylcob(III)inamide phosphate + GDP + H(+). (2) adenosylcob(III)inamide + ATP = adenosylcob(III)inamide phosphate + ADP + H(+)
- CobS, Cobalamin synthase CobS (adenosylcobinamide-GDP ribazoletransferase) (COG0368; EC 2.7.8.26): KatS3mg053_3019 (BCX05081.1, 261 aa)
  (1) alpha-ribazole + adenosylcob(III)inamide-GDP = adenosylcob(III)alamin + GMP + H(+). (2) alpha-ribazole 5'-phosphate + adenosylcob(III)inamide-GDP = adenosylcob(III)alamin 5'-phosphate + GMP + H(+)
- CbiZ, Adenosylcobinamide hydrolase (COG1865; EC 3.5.1.90): KatS3mg053_0658 (BCX02720.1, 228 aa)
  adenosylcob(III)inamide + H2O = (R)-1-aminopropan-2-ol + adenosylcob(III)yrate
Not found in this genome: CysG (COG0007), CobF (COG2243), CobJ (COG1010), CobM (COG2875), CobK (COG2099), CobL (COG2241), CobL (COG2242), CobH (COG2082), CobT2 (COG4547), CobY (COG2266), CbiK (COG4822), SirB (COG2138), CbiG (COG2073), CbiD (COG1903), CobT (COG2038)
